A KEGG organism pathway
Organism: Amylolactobacillus amylophilus (Prokaryotes > Bacteria > Bacilli > Amylolactobacillus)
Derived from the reference map by orthology, which does not show that the pathway is active here.

Reactions
* Enzyme N6-(dihydrolipoyl)lysine => Enzyme N6-(lipoyl)lysine. Enzyme N6-(dihydrolipoyl)lysine + NAD+ <=> Enzyme N6-(lipoyl)lysine + NADH + H+ (R07618, EC 1.8.1.4). Catalysed by dihydrolipoyl dehydrogenase: LA20533_07650.
* Acetyl-CoA <=> Acetoacetyl-CoA. 2 Acetyl-CoA <=> CoA + Acetoacetyl-CoA (R00238, EC 2.3.1.9). Catalysed by acetyl-CoA C-acetyltransferase: LA20533_06350.
* Acetyl-CoA + Acetoacetyl-CoA => (S)-3-Hydroxy-3-methylglutaryl-CoA. (S)-3-Hydroxy-3-methylglutaryl-CoA + CoA <=> Acetyl-CoA + H2O + Acetoacetyl-CoA (R01978, EC 2.3.3.10). Catalysed by hydroxymethylglutaryl-CoA synthase: LA20533_06360.
* (S)-3-Hydroxyisobutyrate <=> (S)-Methylmalonate semialdehyde. (S)-3-Hydroxyisobutyrate + NAD+ <=> (S)-Methylmalonate semialdehyde + NADH + H+ (R05066, EC 1.1.1.31). Catalysed by 3-hydroxyisobutyrate dehydrogenase: LA20533_04910.

The pathway described above: Valine, leucine and isoleucine degradation - Amylolactobacillus amylophilus
KEGG pathway lah00280
Class: Metabolism > Amino acid metabolism
